Pathway: Carbon fixation in photosynthetic organisms - Dichomitus squalens
KEGG pathway dsq00710
Organism: Dichomitus squalens (Eukaryotes > Fungi > Basidiomycetes > Agaricomycetes)
Genes are placed on KEGG's reference pathway by orthology. The organism may not use every step.
Class: Metabolism > Energy metabolism

Reductive pentose phosphate cycle (Calvin cycle) (module M00165, partly present)
Step 1: CO2 + D-Ribulose 1,5-bisphosphate => 3-Phospho-D-glycerate. Reaction R00024. No gene is listed for this step.
Step 2: 3-Phospho-D-glycerate => 3-Phospho-D-glyceroyl phosphate. ATP + 3-Phospho-D-glycerate <=> ADP + 3-Phospho-D-glyceroyl phosphate (R01512, EC 2.7.2.3). Catalysed by phosphoglycerate kinase: DICSQDRAFT_103895.
Step 3: 3-Phospho-D-glyceroyl phosphate => D-Glyceraldehyde 3-phosphate. D-Glyceraldehyde 3-phosphate + Orthophosphate + NAD+ <=> 3-Phospho-D-glyceroyl phosphate + NADH + H+ (R01061, EC 1.2.1.12). Catalysed by glyceraldehyde 3-phosphate dehydrogenase (phosphorylating): DICSQDRAFT_183206.
Step 4: D-Glyceraldehyde 3-phosphate <=> Glycerone phosphate (R01015, EC 5.3.1.1). Catalysed by triosephosphate isomerase (TIM): DICSQDRAFT_81871.
Step 5: D-Glyceraldehyde 3-phosphate + Glycerone phosphate => D-Fructose 1,6-bisphosphate. D-Fructose 1,6-bisphosphate <=> Glycerone phosphate + D-Glyceraldehyde 3-phosphate (R01068, EC 4.1.2.13). Catalysed by fructose-bisphosphate aldolase, class II: DICSQDRAFT_140000, DICSQDRAFT_87102.
Step 6: D-Fructose 1,6-bisphosphate => D-Fructose 6-phosphate. D-Fructose 1,6-bisphosphate + H2O <=> D-Fructose 6-phosphate + Orthophosphate (R00762, EC 3.1.3.11). Catalysed by fructose-1,6-bisphosphatase I: DICSQDRAFT_165747.
Step 7: D-Fructose 6-phosphate + D-Glyceraldehyde 3-phosphate <=> D-Erythrose 4-phosphate + D-Xylulose 5-phosphate (R01067, EC 2.2.1.1). Catalysed by transketolase: DICSQDRAFT_131851.
Step 8: D-Erythrose 4-phosphate + Glycerone phosphate => Sedoheptulose 1,7-bisphosphate. Sedoheptulose 1,7-bisphosphate <=> Glycerone phosphate + D-Erythrose 4-phosphate (R01829, EC 4.1.2.13). Catalysed by fructose-bisphosphate aldolase, class II: DICSQDRAFT_140000, DICSQDRAFT_87102.
Step 9: From the product of step 7: D-Erythrose 4-phosphate + D-Fructose 6-phosphate => Sedoheptulose 7-phosphate + D-Glyceraldehyde 3-phosphate. Sedoheptulose 7-phosphate + D-Glyceraldehyde 3-phosphate <=> D-Erythrose 4-phosphate + D-Fructose 6-phosphate (R08575, EC 2.2.1.2). Catalysed by transaldolase: DICSQDRAFT_75671, DICSQDRAFT_101682.
Step 10: From the product of step 8: Sedoheptulose 1,7-bisphosphate => Sedoheptulose 7-phosphate. Reaction R01845. No gene is listed for this step.
Step 11: Sedoheptulose 7-phosphate + D-Glyceraldehyde 3-phosphate <=> D-Ribose 5-phosphate + D-Xylulose 5-phosphate (R01641, EC 2.2.1.1). Catalysed by transketolase: DICSQDRAFT_131851.
Step 12: D-Ribose 5-phosphate <=> D-Ribulose 5-phosphate (R01056, EC 5.3.1.6). Catalysed by ribose 5-phosphate isomerase A: DICSQDRAFT_136485.
Step 13: From the product of step 11: D-Xylulose 5-phosphate => D-Ribulose 5-phosphate. D-Ribulose 5-phosphate <=> D-Xylulose 5-phosphate (R01529, EC 5.1.3.1). Catalysed by ribulose-phosphate 3-epimerase: DICSQDRAFT_123463.
Step 14: D-Ribulose 5-phosphate => D-Ribulose 1,5-bisphosphate. Reaction R01523. No gene is listed for this step.

C4-dicarboxylic acid cycle, phosphoenolpyruvate carboxykinase type (module M00170, partly present)
Step 1: Phosphoenolpyruvate => Oxaloacetate. Reaction R00345. No gene is listed for this step.
Step 2: Oxaloacetate <=> L-Aspartate. L-Aspartate + 2-Oxoglutarate <=> Oxaloacetate + L-Glutamate (R00355, EC 2.6.1.1). Catalysed by aspartate aminotransferase, cytoplasmic: DICSQDRAFT_177399; aspartate aminotransferase, mitochondrial: DICSQDRAFT_47211.
Step 3: L-Aspartate <=> Oxaloacetate. Reaction R00355 (DICSQDRAFT_177399, DICSQDRAFT_47211), as in step 2 of module M00170.
Step 4: Oxaloacetate => Phosphoenolpyruvate. ATP + Oxaloacetate <=> ADP + Phosphoenolpyruvate + CO2 (R00341, EC 4.1.1.49). Catalysed by phosphoenolpyruvate carboxykinase (ATP): DICSQDRAFT_67488.

Further reactions
- Oxaloacetate => (S)-Malate. (S)-Malate + NAD+ <=> Oxaloacetate + NADH + H+ (R00342, EC 1.1.1.37). Catalysed by malate dehydrogenase: DICSQDRAFT_57359, DICSQDRAFT_154320.
- Pyruvate <=> L-Alanine. L-Alanine + 2-Oxoglutarate <=> Pyruvate + L-Glutamate (R00258, EC 2.6.1.2). Catalysed by alanine transaminase: DICSQDRAFT_138337.
- (S)-Malate <=> Pyruvate + CO2. (S)-Malate + NADP+ <=> Pyruvate + CO2 + NADPH + H+ (R00216, EC 1.1.1.40). Catalysed by malate dehydrogenase (oxaloacetate-decarboxylating)(NADP+): DICSQDRAFT_156312.
